A KEGG organism pathway
Organism: Corynebacterium aurimucosum (Prokaryotes > Bacteria > Actinomycetota > Corynebacterium)
Genes are placed on KEGG's reference pathway by orthology. The organism may not use every step.

Reaction sequence 1 (genes listed for only part of it)
Step 1: Pyruvate => (R)-2-Methylmalate. Reaction R07399. No gene is listed for this step.
Step 2: (R)-2-Methylmalate <=> 2-Methylmaleate. (R)-2-Methylmalate <=> 2-Methylmaleate + H2O (R03896, EC 4.2.1.35). Catalysed by 3-isopropylmalate/(R)-2-methylmalate dehydratase large subunit: leuC (cauri_1155); 3-isopropylmalate/(R)-2-methylmalate dehydratase small subunit: leuD (cauri_1156).
Step 3: 2-Methylmaleate <=> D-erythro-3-Methylmalate. 2-Methylmaleate + H2O <=> D-erythro-3-Methylmalate (R03898, EC 4.2.1.35). Catalysed by 3-isopropylmalate/(R)-2-methylmalate dehydratase large subunit: leuC; 3-isopropylmalate/(R)-2-methylmalate dehydratase small subunit: leuD.
Step 4: D-erythro-3-Methylmalate <=> 2-Oxobutanoate. 2-Oxobutanoate + CO2 + NADH + H+ <=> D-erythro-3-Methylmalate + NAD+ (R00994, EC 1.1.1.85). Catalysed by 3-isopropylmalate dehydrogenase: leuB (cauri_1136).

Further reactions
- Pyruvate => (S)-2-Acetolactate. (S)-2-Acetolactate + CO2 <=> 2 Pyruvate (R00226, EC 2.2.1.6). Catalysed by acetolactate synthase I/II/III large subunit: ilvG (cauri_0652), ilvB (cauri_1130); acetolactate synthase I/III small subunit: ilvN (cauri_1131).
- (S)-2-Acetolactate => (R)-Acetoin. (S)-2-Acetolactate <=> (R)-Acetoin + CO2 (R02948, EC 4.1.1.5). Catalysed by acetolactate decarboxylase: alsD (cauri_0574).
- Itaconate <=> Itaconyl-CoA. ATP + Itaconate + CoA <=> ADP + Orthophosphate + Itaconyl-CoA (R02404, EC 6.2.1.5). Catalysed by succinyl-CoA synthetase alpha subunit: sucD (cauri_2062); succinyl-CoA synthetase beta subunit: sucC (cauri_2063).

Compounds on the reference map, across all species
Pyruvate; Acetyl-CoA; L-Glutamate; 2-Oxoglutarate; Acetate; Glyoxylate; Propanoyl-CoA; 2-Oxobutanoate; cis-Aconitate; Itaconate; Itaconyl-CoA; 4-Methylene-L-glutamate; (R)-Acetoin; (3S)-Citramalyl-CoA; 4-Methylene-L-glutamine; Mesaconate; 2-Methylmaleate; trans-Aconitate; (R)-2-Methylmalate; (S)-2-Methylmalate; 2-Hydroxyglutarate; Propanoyl phosphate; L-threo-3-Methylaspartate; (S)-2-Acetolactate; L-erythro-3-Methylmalyl-CoA; 2-Methylfumaryl-CoA; L-threo-3-Methylmalate; Methyloxaloacetate; D-threo-3-Methylmalate; D-erythro-3-Methylmalate; Parapyruvate; 4-Hydroxy-4-methylglutamate; 4-Methylene-2-oxoglutarate; 4-Methyl-L-glutamate; 2-Hydroxyparaconate

This pathway is C5-Branched dibasic acid metabolism - Corynebacterium aurimucosum.
KEGG pathway car00660
Class: Metabolism > Carbohydrate metabolism

Related pathways
- Glycolysis / Gluconeogenesis; Citrate cycle (TCA cycle); Alanine, aspartate and glutamate metabolism; Valine, leucine and isoleucine biosynthesis; Pyruvate metabolism; Propanoate metabolism; Nicotinate and nicotinamide metabolism
